# Homologous recombination - Arthrobacter polaris
KEGG pathway apoa03440
Organism: Arthrobacter polaris (Prokaryotes > Bacteria > Actinomycetota > Arthrobacter)
Projected from a reference pathway through KEGG orthologs, so not all of it need apply to this organism.
Only part of this genome's gene assignments is listed here.
Class: Genetic Information Processing > Replication and repair

## Genes
- J0916_03715: polyribonucleotide nucleotidyltransferase [K00962; EC 2.7.7.8]
- ruvC (J0916_07730): crossover junction endodeoxyribonuclease RuvC [K01159; EC 3.1.21.10]
- dnaB (J0916_15115): replicative DNA helicase [K02314; EC 5.6.2.3]
- J0916_03345: DNA primase [K02316; EC 2.7.7.101]
- polA (J0916_07080): DNA polymerase I [K02335; EC 2.7.7.7]
- dnaE (J0916_04620): DNA polymerase III subunit alpha [K02337; EC 2.7.7.7]
- dnaN (J0916_14870): DNA polymerase III subunit beta [K02338; EC 2.7.7.7]
- holA (J0916_07440): DNA polymerase III subunit delta [K02340; EC 2.7.7.7]
- J0916_16775: DNA polymerase III subunit delta' [K02341; EC 2.7.7.7]
- J0916_08505: exonuclease [K02342; EC 2.7.7.7]
- J0916_09455: exonuclease [K02342; EC 2.7.7.7]
- J0916_10820: 3'-5' exonuclease [K02342; EC 2.7.7.7]
- J0916_15100: single-stranded DNA-binding protein [K03111]
- J0916_09420: exonuclease SbcCD subunit D [K03547]
- ruvA (J0916_07725): Holliday junction branch migration protein RuvA [K03550]
- ruvB (J0916_07720): Holliday junction branch migration DNA helicase RuvB [K03551; EC 5.6.2.4]
- recA (J0916_03805): recombinase RecA [K03553]
- J0916_03810: regulatory protein RecX [K03565]
- recO (J0916_07350): DNA repair protein RecO [K03584]
- recF (J0916_14880): DNA replication\/repair protein RecF [K03629]
- recN (J0916_04245): DNA repair protein RecN [K03631]
- J0916_16560: ATP-dependent DNA helicase RecQ [K03654; EC 5.6.2.4]
- J0916_08830: ATP-dependent DNA helicase RecG [K03655; EC 5.6.2.4]
- pcrA (J0916_01410): DNA helicase PcrA [K03657; EC 5.6.2.4]
- J0916_10785: ATP-dependent DNA helicase UvrD2 [K03657; EC 5.6.2.4]
- J0916_10805: ATP-dependent helicase [K03657; EC 5.6.2.4]
- J0916_07535: primosomal protein N' [K04066; EC 5.6.2.4]
- recR (J0916_13585): recombination protein RecR [K06187]
